A KEGG organism pathway
Organism: Glycocaulis alkaliphilus (Prokaryotes > Bacteria > Alphaproteobacteria > Glycocaulis)
The steps and any description are KEGG's general ones. This genome's genes are matched to them by orthology.
Only part of this genome's gene assignments is listed here.

[Reaction sequence 1 (genes listed for only part of it)]
Step 1: UDP-N-acetyl-alpha-D-glucosamine => UDP-3-O-(3-hydroxytetradecanoyl)-N-acetylglucosamine. (3R)-3-Hydroxytetradecanoyl-[acyl-carrier protein] + UDP-N-acetyl-alpha-D-glucosamine <=> Acyl-carrier protein + UDP-3-O-(3-hydroxytetradecanoyl)-N-acetylglucosamine (R04567, EC 2.3.1.129). Catalysed by UDP-N-acetylglucosamine acyltransferase: X907_1764.
Step 2: UDP-3-O-(3-hydroxytetradecanoyl)-N-acetylglucosamine => UDP-3-O-(3-hydroxytetradecanoyl)-D-glucosamine. UDP-3-O-(3-hydroxytetradecanoyl)-N-acetylglucosamine + H2O <=> UDP-3-O-(3-hydroxytetradecanoyl)-D-glucosamine + Acetate (R04587, EC 3.5.1.108). Catalysed by UDP-3-O-[3-hydroxymyristoyl] N-acetylglucosamine deacetylase: X907_0673.
Step 3: UDP-3-O-(3-hydroxytetradecanoyl)-D-glucosamine => UDP-2,3-bis(3-hydroxytetradecanoyl)glucosamine. UDP-3-O-(3-hydroxytetradecanoyl)-D-glucosamine + (3R)-3-Hydroxytetradecanoyl-[acyl-carrier protein] <=> UDP-2,3-bis(3-hydroxytetradecanoyl)glucosamine + Acyl-carrier protein (R04550, EC 2.3.1.191). Catalysed by UDP-3-O-[3-hydroxymyristoyl] glucosamine N-acyltransferase: X907_1766.
Step 4: UDP-2,3-bis(3-hydroxytetradecanoyl)glucosamine => Lipid X. UDP-2,3-bis(3-hydroxytetradecanoyl)glucosamine + H2O <=> UMP + Lipid X (R04549, EC 3.6.1.54). Catalysed by UDP-2,3-diacylglucosamine hydrolase: X907_1763.
Step 5: UDP-2,3-bis(3-hydroxytetradecanoyl)glucosamine + Lipid X => Lipid A disaccharide. UDP-2,3-bis(3-hydroxytetradecanoyl)glucosamine + Lipid X <=> UDP + Lipid A disaccharide (R04606, EC 2.4.1.182). Catalysed by lipid-A-disaccharide synthase: X907_1762.
Step 6: Lipid A disaccharide => 2,3,2'3'-Tetrakis(3-hydroxytetradecanoyl)-D-glucosaminyl-1,6-beta-D-glucosamine 1,4'-bisphosphate. ATP + Lipid A disaccharide <=> ADP + 2,3,2'3'-Tetrakis(3-hydroxytetradecanoyl)-D-glucosaminyl-1,6-beta-D-glucosamine 1,4'-bisphosphate (R04657, EC 2.7.1.130). Catalysed by tetraacyldisaccharide 4'-kinase: X907_2385.
Step 7: 2,3,2'3'-Tetrakis(3-hydroxytetradecanoyl)-D-glucosaminyl-1,6-beta-D-glucosamine 1,4'-bisphosphate => 3-Deoxy-D-manno-octulosonyl-lipid IV(A). 2,3,2'3'-Tetrakis(3-hydroxytetradecanoyl)-D-glucosaminyl-1,6-beta-D-glucosamine 1,4'-bisphosphate + CMP-3-deoxy-D-manno-octulosonate <=> 3-Deoxy-D-manno-octulosonyl-lipid IV(A) + CMP (R04658, EC 2.4.99.12). Catalysed by 3-deoxy-D-manno-octulosonic-acid transferase: X907_2384.
Step 8: 3-Deoxy-D-manno-octulosonyl-lipid IV(A) => KDO2-lipid IVA. 3-Deoxy-D-manno-octulosonyl-lipid IV(A) + CMP-3-deoxy-D-manno-octulosonate <=> KDO2-lipid IVA + CMP (R05074, EC 2.4.99.13). Catalysed by 3-deoxy-D-manno-octulosonic-acid transferase: X907_2384.
Step 9: KDO2-lipid IVA => Lauroyl-KDO2-lipid IV(A). Dodecanoyl-[acyl-carrier protein] + KDO2-lipid IVA <=> Lauroyl-KDO2-lipid IV(A) + Acyl-carrier protein (R05146, EC 2.3.1.241). Catalysed by Kdo2-lipid IVA lauroyltransferase/acyltransferase: X907_2386.
Step 10: Lauroyl-KDO2-lipid IV(A) => KDO2-lipid A. Reaction R05075.

[Further reactions]
Lipid IVB => Deacyl-lipid IVB. Lipid IVB + H2O <=> Deacyl-lipid IVB + (R)-3-Hydroxymyristic acid (R12198, EC 3.1.1.-). Catalysed by lipid A 3-O-deacylase: X907_2757.
2,3,2'3'-Tetrakis(3-hydroxytetradecanoyl)-D-glucosaminyl-1,6-beta-D-glucosamine 1,4'-bisphosphate => Deacyl-lipid IVA. 2,3,2'3'-Tetrakis(3-hydroxytetradecanoyl)-D-glucosaminyl-1,6-beta-D-glucosamine 1,4'-bisphosphate + H2O <=> Deacyl-lipid IVA + (R)-3-Hydroxymyristic acid (R12199, EC 3.1.1.-). Catalysed by lipid A 3-O-deacylase: X907_2757.
Octadecanoyl-[acyl-carrier protein] + H. pylori KDO2-lipid IVA <=> Stearoyl-KDO2-lipid IVA + Acyl-carrier protein (R12193, EC 2.3.1.-). Catalysed by Kdo2-lipid IVA lauroyltransferase/acyltransferase: X907_2386.
3-Deoxy-D-manno-octulosonyl-lipid IV(A) + CMP-3-deoxy-D-manno-octulosonate <=> Di[3-deoxy-D-manno-octulosonyl]-lipid IV(A) + CMP (R06285, EC 2.4.99.13). Catalysed by 3-deoxy-D-manno-octulosonic-acid transferase: X907_2384.

The pathway described above: Lipopolysaccharide biosynthesis - Glycocaulis alkaliphilus
KEGG pathway gak00540
Class: Metabolism > Glycan biosynthesis and metabolism
